Organism: Symbiobacterium thermophilum IAM 14863, genome GCF_000009905.1 (Clostridia); 3 of 7 orthologous groups of one pathway present.

- Dut, dUTP pyrophosphatase (dUTPase) (COG0756; EC 3.6.1.23): STH_RS07730 (WP_043713770.1, 148 aa)
- ThyA, Thymidylate synthase (COG0207; EC 2.1.1.45): STH_RS15490 (WP_011197231.1, 283 aa)
- Tmk, Thymidylate kinase (COG0125; EC 2.7.4.9): STH_RS16235 (WP_011197371.1, 214 aa)
Not found in this genome: NrdD (COG1328), Dcd (COG0717), Dut2 (COG4508), ThyX (COG1351)

Pathway or system: Thymidylate biosynthesis.
